Pathway: Monobactam biosynthesis - Streptococcus gordonii
KEGG pathway sgo00261
Organism: Streptococcus gordonii (Prokaryotes > Bacteria > Bacilli > Streptococcus)
The steps and any description are KEGG's general ones. This genome's genes are matched to them by orthology.
Class: Metabolism > Biosynthesis of other secondary metabolites

## Reactions
  L-Aspartate => 4-Phospho-L-aspartate. ATP + L-Aspartate <=> ADP + 4-Phospho-L-aspartate (R00480, EC 2.7.2.4). Catalysed by aspartate kinase: SGO_1701.
  Pyruvate + L-Aspartate 4-semialdehyde => (2S,4S)-4-Hydroxy-2,3,4,5-tetrahydrodipicolinate. L-Aspartate 4-semialdehyde + Pyruvate <=> (2S,4S)-4-Hydroxy-2,3,4,5-tetrahydrodipicolinate + H2O (R10147, EC 4.3.3.7). Catalysed by 4-hydroxy-tetrahydrodipicolinate synthase: dapA (SGO_1205).
  (2S,4S)-4-Hydroxy-2,3,4,5-tetrahydrodipicolinate => 2,3,4,5-Tetrahydrodipicolinate. 2,3,4,5-Tetrahydrodipicolinate + NAD+ + H2O <=> (2S,4S)-4-Hydroxy-2,3,4,5-tetrahydrodipicolinate + NADH + H+ (R04198, EC 1.17.1.8). Catalysed by 4-hydroxy-tetrahydrodipicolinate reductase: dapB (SGO_1116).
  (2S,4S)-4-Hydroxy-2,3,4,5-tetrahydrodipicolinate => 2,3,4,5-Tetrahydrodipicolinate. 2,3,4,5-Tetrahydrodipicolinate + NADP+ + H2O <=> (2S,4S)-4-Hydroxy-2,3,4,5-tetrahydrodipicolinate + NADPH + H+ (R04199, EC 1.17.1.8). Catalysed by 4-hydroxy-tetrahydrodipicolinate reductase: dapB.

## Other genes on the map
  asd (SGO_1206): aspartate-semialdehyde dehydrogenase [K00133; EC 1.2.1.11]
